UMP biosynthesis via de novo pathway in Christiangramia sabulilitoris

Class: Pyrimidine metabolism. Proteins placed by automatic annotation (unreviewed entries).

Sub-pathway: (S)-dihydroorotate from bicarbonate
Step 1 of 3: carbamoyl-phosphate synthase (glutamine-hydrolyzing) (EC 6.3.5.5); glutaminase (EC 3.5.1.2). Genes: carA (FGM01_09705, A0A550I3Y5)
  hydrogencarbonate + L-glutamine + 2 ATP + H2O = carbamoyl phosphate + L-glutamate + 2 ADP + phosphate + 2 H(+) [RHEA:18633]
  L-glutamine + H2O = L-glutamate + NH4(+) [RHEA:15889]
Step 2 of 3: aspartate carbamoyltransferase (EC 2.1.3.2). Genes: pyrB (FGM01_14095, A0A550HWY5)
  carbamoyl phosphate + L-aspartate = N-carbamoyl-L-aspartate + phosphate + H(+) [RHEA:20013]

Sub-pathway: orotate from (S)-dihydroorotate (quinone route)
Step 1 of 1: dihydroorotate dehydrogenase (quinone) (EC 1.3.5.2). Genes: pyrD (FGM01_08610, A0A550I3D5)
  (S)-dihydroorotate + a quinone = orotate + a quinol [RHEA:30187]

Sub-pathway: UMP from orotate
Step 1 of 2: orotate phosphoribosyltransferase (EC 2.4.2.10). Genes: pyrE (FGM01_09145, A0A550I3J9)
  orotidine 5'-phosphate + diphosphate = orotate + 5-phospho-alpha-D-ribose 1-diphosphate [RHEA:10380]
Step 2 of 2: orotidine-5'-phosphate decarboxylase (EC 4.1.1.23). Genes: pyrF (FGM01_10805, A0A550HZ37)
  orotidine 5'-phosphate + H(+) = UMP + CO2 [RHEA:11596]
